L-threonine biosynthesis in Pyrococcus abyssi GE5

Class: Amino-acid biosynthesis. Proteins placed by automatic annotation (unreviewed entries).

Sub-pathway: L-threonine from L-aspartate
Step 5 of 5: threonine synthase (EC 4.2.3.1). Genes: PAB1677 (Q9UZV8)
  O-phospho-L-homoserine + H2O = L-threonine + phosphate [RHEA:10840]

Not placed at a step:
Other members. Genes: hom (PAB0610, Q9V082)
